EMBL GEMs Desulfomicrobium escambiense DSM 10707: Transport
Organism: Desulfomicrobium escambiense DSM 10707
54 reactions and 63 genes.
The model file names no subsystems; reactions are grouped by the subsystem or pathway that their identifiers have in BiGG, VMH, KEGG or MetaCyc, so a group may be only a fragment of its pathway.

- H+ [extracellular space] + 2-Phosphoglycolate [extracellular space] <-> 2-Phosphoglycolate [cytosol] + H+ [cytosol]. 2 Phosphoglycolate transport inout via proton symport, no gene assigned.
- Adenosine [extracellular space] + H+ [extracellular space] -> Adenosine [cytosol] + H+ [cytosol]. Adenosine transport in via proton symport, encoded by WP_043775629.1.
- ATP [cytosol] + H2O [cytosol] + L-Alanine [extracellular space] -> ADP [cytosol] + L-Alanine [cytosol] + H+ [cytosol] + Phosphate [cytosol]. L-alanine transport via ABC system, encoded by (WP_028575908.1 and WP_028575909.1 and WP_028575910.1 and WP_028575911.1 and WP_028575912.1) or (WP_028576464.1 and WP_028576465.1 and WP_028576466.1 and WP_028576467.1 and WP_028576468.1).
- ATP [cytosol] + Calcium [cytosol] + H2O [cytosol] -> ADP [cytosol] + H+ [cytosol] + Phosphate [cytosol] + Calcium [extracellular space]. Calcium efflux  via ABC system (EC 3.6.3, 3.6.3.8), encoded by WP_043776420.1.
- Cadmium [cytosol] + H+ [extracellular space] + Potassium [extracellular space] -> H+ [cytosol] + Potassium [cytosol] + Cadmium [extracellular space]. Cadminum transport out via antiport, encoded by WP_028576906.1.
- Citrate [extracellular space] + H+ [extracellular space] + Nickel [extracellular space] -> Citrate [cytosol] + H+ [cytosol] + Nickel [cytosol]. Citrate transport in via Ni complex, no gene assigned.
- Co2+ [cytosol] <-> Co2+ [extracellular space]. Cobalt (Co+2) transport via diffusion (extracellular to cytoplasm), encoded by WP_028578147.1.
- ATP [cytosol] + Cu2+ [cytosol] + H2O [cytosol] -> ADP [cytosol] + H+ [cytosol] + Phosphate [cytosol] + Cu2+ [extracellular space]. Copper export via ATPase (EC 3.6.3.4), encoded by WP_028576291.1.
- Cytidine [extracellular space] + H+ [extracellular space] -> Cytidine [cytosol] + H+ [cytosol]. Cytidine transport in via proton symport, encoded by WP_043775629.1.
- Dodecanoate (n-C12:0) [periplasm] + H+ [periplasm] -> Dodecanoate (n-C12:0) [cytosol] + H+ [cytosol]. Dodecanoate transport via proton symport, no gene assigned.
- ATP [cytosol] + H2O [cytosol] + Fe2+ [extracellular space] -> ADP [cytosol] + Fe2+ [cytosol] + H+ [cytosol] + Phosphate [cytosol]. Iron (II) transport via ABC system, encoded by WP_028576978.1 or WP_028577164.1 or (WP_028577164.1 and WP_084435472.1).
- ATP [cytosol] + H2O [cytosol] + 2 Citrate [extracellular space] + Fe3+ [extracellular space] -> ADP [cytosol] + 2 Citrate [cytosol] + Fe3+ [cytosol] + H+ [cytosol] + Phosphate [cytosol]. Iron  III  dicitrate transport via ABC system, encoded by WP_028576690.1 and WP_028576691.1 and WP_028576692.1.
- Phosphoenolpyruvate [cytosol] + D-Fructose [extracellular space] -> D-Fructose 1-phosphate [cytosol] + Pyruvate [cytosol]. D-fructose transport via PEP:Pyr PTS, encoded by WP_028578428.1.
- Phosphoenolpyruvate [cytosol] + Galactitol [extracellular space] -> Galactitol 1-phosphate [cytosol] + Pyruvate [cytosol]. Galactitol transport via PEP:Pyr PTS, no gene assigned.
- ATP [cytosol] + H2O [cytosol] + D-Glucose [extracellular space] -> ADP [cytosol] + D-Glucose [cytosol] + H+ [cytosol] + Phosphate [cytosol]. D-glucose transport via ABC system (EC 3.6.3.17), encoded by WP_028577740.1 and WP_028577741.1 and WP_028577742.1.
- ATP [cytosol] + H2O [cytosol] + L-Glutamine [extracellular space] -> ADP [cytosol] + L-Glutamine [cytosol] + H+ [cytosol] + Phosphate [cytosol]. L-glutamine transport via ABC system (EC 3.6.3.21), encoded by (WP_028578020.1 and WP_028578021.1 and WP_028578022.1) or (WP_028576147.1 and WP_028576841.1 and WP_028576842.1 and WP_051306979.1).
- ATP [cytosol] + H2O [cytosol] + L-Glutamate [extracellular space] -> ADP [cytosol] + L-Glutamate [cytosol] + H+ [cytosol] + Phosphate [cytosol]. L-glutamate transport via ABC system (EC 3.6.3.21), encoded by WP_028576147.1 and WP_028577724.1.
- ATP [cytosol] + H2O [cytosol] + Glycine betaine [extracellular space] -> ADP [cytosol] + Glycine betaine [cytosol] + H+ [cytosol] + Phosphate [cytosol]. Glycine betaine transport via ABC system, encoded by WP_028578068.1 and WP_028578069.1 and WP_028578070.1.
- Glycine betaine [extracellular space] + H+ [extracellular space] <-> Glycine betaine [cytosol] + H+ [cytosol]. Glycine betaine transport via proton symport, reversible, no gene assigned.
- H+ [extracellular space] + Hexadecanoate (n-C16:0) [extracellular space] -> H+ [cytosol] + Hexadecanoate (n-C16:0) [cytosol]. Hexadecanoate transport via proton symport, encoded by WP_028575919.1.
- H+ [periplasm] + Hexadecanoate (n-C16:0) [periplasm] -> H+ [cytosol] + Hexadecanoate (n-C16:0) [cytosol]. Hexadecanoate transport via proton symport, encoded by WP_028575919.1.
- Indole 3 acetaldehyde [cytosol] <-> Indole 3 acetaldehyde [extracellular space]. Indoleacetaldehyde transport  extracellular, no gene assigned.
- ATP [cytosol] + H2O [cytosol] + L-Isoleucine [extracellular space] -> ADP [cytosol] + H+ [cytosol] + L-Isoleucine [cytosol] + Phosphate [cytosol]. L-isoleucine transport via ABC system, encoded by (WP_028575908.1 and WP_028575909.1 and WP_028575910.1 and WP_028575911.1 and WP_028575912.1) or (WP_028576464.1 and WP_028576465.1 and WP_028576466.1 and WP_028576467.1 and WP_028576468.1).
- ATP [cytosol] + H2O [cytosol] + L-Leucine [extracellular space] -> ADP [cytosol] + H+ [cytosol] + L-Leucine [cytosol] + Phosphate [cytosol]. L-leucine transport via ABC system, encoded by (WP_028575908.1 and WP_028575909.1 and WP_028575910.1 and WP_028575911.1 and WP_028575912.1) or (WP_028576464.1 and WP_028576465.1 and WP_028576466.1 and WP_028576467.1 and WP_028576468.1).
- L-Lysine [cytosol] + H+ [extracellular space] -> H+ [cytosol] + L-Lysine [extracellular space]. L lysine transport out via proton antiport reversible, encoded by WP_028576028.1 or WP_028577158.1.
- ATP [cytosol] + H2O [cytosol] + Maltose [extracellular space] -> ADP [cytosol] + H+ [cytosol] + Maltose [cytosol] + Phosphate [cytosol]. Maltose transport via ABC system (EC 3.6.3.19), encoded by WP_028577740.1 and WP_028577741.1 and WP_028577742.1.
- ATP [cytosol] + H2O [cytosol] + Magnesium [extracellular space] -> ADP [cytosol] + H+ [cytosol] + Magnesium [cytosol] + Phosphate [cytosol]. Magnesium transport via ABC system (EC 3.6.3.2), encoded by WP_028577159.1.
- Magnesium [extracellular space] -> Magnesium [cytosol]. Magnesium transport in/out via permease (no H+), encoded by WP_028577224.1 or WP_028578147.1.
- ATP [cytosol] + H2O [cytosol] + Mn2+ [extracellular space] -> ADP [cytosol] + H+ [cytosol] + Mn2+ [cytosol] + Phosphate [cytosol]. Manganese transport via ABC system (EC 3.6.3.35), encoded by WP_028577478.1 and WP_028577628.1 and WP_084435537.1.
- ATP [cytosol] + H2O [cytosol] + Molybdate [extracellular space] -> ADP [cytosol] + H+ [cytosol] + Molybdate [cytosol] + Phosphate [cytosol]. Molybdate transport via ABC system (EC 3.6.3.29), encoded by (WP_028576072.1 and WP_028577637.1 and WP_043774298.1 and WP_043774303.1) or (WP_028576072.1 and WP_043774298.1 and WP_043774303.1 and WP_084435174.1).
- H+ [periplasm] + Undecaprenyl diphosphate galactose-rhamnose-mannose-abequose-acetyl [cytosol] -> H+ [cytosol] + Undecaprenyl diphosphate galactose-rhamnose-mannose-abequose-acetyl [periplasm]. O-antigen unit (O5) translocase, no gene assigned.
- Undecaprenyl diphosphate galactose-rhamnose-mannose-abequose-acetyl [periplasm] -> Undecaprenyl diphosphate galactose-rhamnose-mannose-abequose-acetyl [extracellular space]. O-antigen unit (O5) translocase, no gene assigned.
- H+ [extracellular space] + Octadecanoate (n-C18:0) [extracellular space] -> H+ [cytosol] + Octadecanoate (n-C18:0) [cytosol]. Octadecanoate transport via proton symport, encoded by WP_028575919.1.
- H+ [periplasm] + Octadecanoate (n-C18:0) [periplasm] -> H+ [cytosol] + Octadecanoate (n-C18:0) [cytosol]. Octadecanoate transport via proton symport, encoded by WP_084435300.1.
- H+ [periplasm] + Octadecenoate (n-C18:1) [periplasm] -> H+ [cytosol] + Octadecenoate (n-C18:1) [cytosol]. Octadecenoate transport via proton symport, encoded by WP_084435300.1.
- ATP [cytosol] + H2O [cytosol] + Phosphate [extracellular space] -> ADP [cytosol] + H+ [cytosol] + 2 Phosphate [cytosol]. Phosphate transport via ABC system (EC 3.6.3.27), encoded by WP_028576552.1.
- ATP [cytosol] + H2O [cytosol] + L-Proline [extracellular space] -> ADP [cytosol] + H+ [cytosol] + Phosphate [cytosol] + L-Proline [cytosol]. L-proline transport via ABC system, encoded by WP_028578068.1 and WP_028578069.1 and WP_028578070.1.
- H+ [extracellular space] + O-Phospho-L-serine [extracellular space] <-> H+ [cytosol] + O-Phospho-L-serine [cytosol]. O Phospho L serine transport in via proton symport, no gene assigned.
- ATP [cytosol] + H2O [cytosol] + Putrescine [extracellular space] -> ADP [cytosol] + H+ [cytosol] + Phosphate [cytosol] + Putrescine [cytosol]. Putrescine transport via ABC system (EC 3.6.3.31), encoded by WP_028576120.1 and WP_028576121.1 and WP_028576122.1 and WP_028576123.1.
- 3 H+ [cytosol] + Nicotinamide adenine dinucleotide [cytosol] + Ferredoxin (reduced form 4:2) [cytosol] -> Nicotinamide adenine dinucleotide - reduced [cytosol] + 2 H+ [extracellular space] + Ferredoxin (oxidized form 4:2) [cytosol]. Ferredoxin:NAD oxidoreductase ( 2 protons traslocation), encoded by WP_028575949.1 and WP_028575950.1 and WP_028575951.1 and WP_028575952.1 and WP_028576745.1 and WP_051306831.1.
- H+ [extracellular space] + Shikimate [extracellular space] <-> H+ [cytosol] + Shikimate [cytosol]. SKMt2, no gene assigned.
- H+ [extracellular space] + Sulfate [extracellular space] -> H+ [cytosol] + Sulfate [cytosol]. Sulfate transport in via proton symport, encoded by WP_028576559.1.
- ATP [cytosol] + H2O [cytosol] + Spermidine [extracellular space] -> ADP [cytosol] + H+ [cytosol] + Phosphate [cytosol] + Spermidine [cytosol]. Spermidine transport via ABC system (EC 3.6.3.31), encoded by WP_028576120.1 and WP_028576121.1 and WP_028576122.1 and WP_028576123.1.
- Sulfur [extracellular space] <-> Sulfur [cytosol]. Sulfur diffusion, spontaneous (no gene).
- ATP [cytosol] + H2O [cytosol] + Sulfate [extracellular space] -> ADP [cytosol] + H+ [cytosol] + Phosphate [cytosol] + Sulfate [cytosol]. Sulfate transport via ABC system (EC 3.6.3.25), encoded by (WP_028576072.1 and WP_028577637.1 and WP_043774298.1 and WP_043774303.1) or (WP_028576072.1 and WP_043774298.1 and WP_043774303.1 and WP_084435174.1).
- H+ [extracellular space] + Thymidine [extracellular space] -> H+ [cytosol] + Thymidine [cytosol]. Thymidine transport in via proton symport, encoded by WP_043775629.1.
- ATP [cytosol] + H2O [cytosol] + Trehalose [extracellular space] -> ADP [cytosol] + H+ [cytosol] + Phosphate [cytosol] + Trehalose [cytosol]. Trehalose  transport via ABC system, encoded by WP_028577740.1 and WP_028577741.1 and WP_028577742.1.
- ATP [cytosol] + H2O [cytosol] + Thiosulfate [extracellular space] -> ADP [cytosol] + H+ [cytosol] + Phosphate [cytosol] + Thiosulfate [cytosol]. Thiosulfate transport via ABC system (EC 3.6.3.25), encoded by (WP_028576072.1 and WP_028577637.1 and WP_043774298.1 and WP_043774303.1) or (WP_028576072.1 and WP_043774298.1 and WP_043774303.1 and WP_084435174.1).
- H+ [extracellular space] + Tetradecanoate (n-C14:0) [extracellular space] -> H+ [cytosol] + Tetradecanoate (n-C14:0) [cytosol]. Tetradecanoate transport via proton symport, encoded by WP_028575919.1.
- H+ [extracellular space] + Uracil [extracellular space] -> H+ [cytosol] + Uracil [cytosol]. Uracil transport in via proton symport, encoded by WP_028577229.1.
- H+ [extracellular space] + Urate [extracellular space] <-> H+ [cytosol] + Urate [cytosol]. Urate permease, no gene assigned.
- ATP [cytosol] + H2O [cytosol] + L-Valine [extracellular space] -> ADP [cytosol] + H+ [cytosol] + Phosphate [cytosol] + L-Valine [cytosol]. L-valine transport via ABC system, encoded by (WP_028575908.1 and WP_028575909.1 and WP_028575910.1 and WP_028575911.1 and WP_028575912.1) or (WP_028576464.1 and WP_028576465.1 and WP_028576466.1 and WP_028576467.1 and WP_028576468.1).
- Zinc [cytosol] + H+ [extracellular space] + Potassium [extracellular space] -> H+ [cytosol] + Potassium [cytosol] + Zinc [extracellular space]. Zinc transport out via antiport, encoded by WP_028576906.1.
- ATP [cytosol] + H2O [cytosol] + Zinc [extracellular space] -> ADP [cytosol] + H+ [cytosol] + Phosphate [cytosol] + Zinc [cytosol]. Zinc transport via ABC system (EC 3.6.3.5), encoded by WP_028577478.1 and WP_028577628.1 and WP_084435537.1.

Genes: WP_043775629.1, WP_028575908.1, WP_028575909.1, WP_028575910.1, WP_028575911.1, WP_028575912.1, WP_028576464.1, WP_028576465.1, WP_028576466.1, WP_028576467.1, WP_028576468.1, WP_043776420.1, WP_028576906.1, WP_028578147.1, WP_028576291.1, WP_028576978.1, WP_028577164.1, WP_084435472.1, WP_028576690.1, WP_028576691.1, WP_028576692.1, WP_028578428.1, WP_028577740.1, WP_028577741.1, WP_028577742.1, WP_028578020.1, WP_028578021.1, WP_028578022.1, WP_028576147.1, WP_028576841.1, WP_028576842.1, WP_051306979.1, WP_028577724.1, WP_028578068.1, WP_028578069.1, WP_028578070.1, WP_028575919.1, WP_028576028.1, WP_028577158.1, WP_028577159.1, WP_028577224.1, WP_028577478.1, WP_028577628.1, WP_084435537.1, WP_028576072.1, WP_028577637.1, WP_043774298.1, WP_043774303.1, WP_084435174.1, WP_084435300.1, WP_028576552.1, WP_028576120.1, WP_028576121.1, WP_028576122.1, WP_028576123.1, WP_028575949.1, WP_028575950.1, WP_028575951.1, WP_028575952.1, WP_028576745.1, WP_051306831.1, WP_028576559.1, WP_028577229.1